Organism: Maribacter algarum (ex Zhang et al. 2020). Proteins placed by automatic annotation (unreviewed entries).

Sub-pathway: NH(3) and pyruvate from L-alanine
Step 1 of 1: alanine dehydrogenase (EC 1.4.1.1). Genes: ald (FEE95_08060, A0A5S3QN97)
  L-alanine + NAD(+) + H2O = pyruvate + NH4(+) + NADH + H(+) [RHEA:18405]

Pathway: L-alanine degradation via dehydrogenase pathway (amino-acid degradation) in Maribacter algarum (ex Zhang et al. 2020).
